L-methionine biosynthesis via salvage pathway in Acetomicrobium hydrogeniformans ATCC BAA-1850

Class: Amino-acid biosynthesis. Proteins placed by automatic annotation (unreviewed entries).

Sub-pathway: L-methionine from S-methyl-5-thio-alpha-D-ribose 1-phosphate
Step 1 of 6: S-methyl-5-thioribose-1-phosphate isomerase (EC 5.3.1.23). Genes: mtnA (HMPREF1705_03392, A0A0T5XCZ2)
  5-(methylsulfanyl)-alpha-D-ribose 1-phosphate = 5-(methylsulfanyl)-D-ribulose 1-phosphate [RHEA:19989]
